Glycerophospholipid metabolism in Pseudomonas poae

Class: Membrane lipid metabolism. Proteins placed by automatic annotation (unreviewed entries).

Member: glycerol-3-phosphate dehydrogenase [NAD(P)(+)] (EC 1.1.1.94); glycerol-3-phosphate dehydrogenase (NAD(+)) (EC 1.1.1.8). Genes: gpsA (CQZ99_27490, A0A2S9E563)
  sn-glycerol 3-phosphate + NAD(+) = dihydroxyacetone phosphate + NADH + H(+) [RHEA:11092]
  sn-glycerol 3-phosphate + NADP(+) = dihydroxyacetone phosphate + NADPH + H(+) [RHEA:11096]
